A KEGG organism pathway
Organism: Martelella lutilitoris (Prokaryotes > Bacteria > Alphaproteobacteria > Martelella)
Genes are placed on KEGG's reference pathway by orthology. The organism may not use every step.

## Reaction sequence 1 (genes listed for only part of it)
Step 1: Hydroxyproline <=> cis-4-Hydroxy-D-proline (R03296, EC 5.1.1.8). Catalysed by 4-hydroxyproline epimerase: JET14_20315.
Step 2: cis-4-Hydroxy-D-proline => 1-Pyrroline-4-hydroxy-2-carboxylate. Reaction R11428. No gene is listed for this step.
Step 3: 1-Pyrroline-4-hydroxy-2-carboxylate => 2,5-Dioxopentanoate. 1-Pyrroline-4-hydroxy-2-carboxylate + H2O <=> 2,5-Dioxopentanoate + Ammonia (R02280, EC 3.5.4.22). Catalysed by 1-pyrroline-4-hydroxy-2-carboxylate deaminase: JET14_17010, JET14_20320.
Step 4: 2,5-Dioxopentanoate => 2-Oxoglutarate. 2,5-Dioxopentanoate + NADP+ + H2O <=> 2-Oxoglutarate + NADPH + H+ (R00264, EC 1.2.1.26). Catalysed by 2,5-dioxopentanoate dehydrogenase: JET14_20365, JET14_20440.

## Further reactions
D-Ornithine <=> 5-Amino-2-oxopentanoic acid. D-Ornithine + 2-Oxo acid <=> 5-Amino-2-oxopentanoic acid + D-Amino acid (R02459, EC 2.6.1.21). Catalysed by D-alanine transaminase: JET14_01145.
D-Arginine <=> 5-Guanidino-2-oxopentanoate. D-Arginine + 2-Oxo acid <=> 5-Guanidino-2-oxopentanoate + D-Amino acid (R02924, EC 2.6.1.21). Catalysed by D-alanine transaminase: JET14_01145.
L-Alanine <=> D-Alanine (R00401, EC 5.1.1.1). Catalysed by alanine racemase: alr (JET14_09020).
D-Alanine <=> Pyruvate. D-Alanine + 2-Oxoglutarate <=> Pyruvate + D-Glutamate (R01148, EC 2.6.1.21). Catalysed by D-alanine transaminase: JET14_01145.
D-Alanine => D-Alanyl-D-alanine. ATP + 2 D-Alanine <=> ADP + Orthophosphate + D-Alanyl-D-alanine (R01150, EC 6.3.2.4). Catalysed by D-alanine-D-alanine ligase: JET14_07090.
D-Alanine <=> Pyruvate. D-Amino acid + Pyruvate <=> 2-Oxo acid + D-Alanine (R01344, EC 2.6.1.21). Catalysed by D-alanine transaminase: JET14_01145.
L-Aspartate <=> D-Aspartate (R00491, EC 5.1.1.13). Catalysed by aspartate racemase: JET14_01600.
D-Glutamine => D-Glutamate. D-Glutamine + H2O <=> D-Glutamate + Ammonia (R01579, EC 3.5.1.2). Catalysed by glutaminase: JET14_07310; phosphoribosylformylglycinamidine synthase subunit PurQ / glutaminase: purQ (JET14_09920).
D-Glutamate => UDP-N-acetylmuramoyl-L-alanyl-D-glutamate. ATP + UDP-N-acetylmuramoyl-L-alanine + D-Glutamate <=> ADP + Orthophosphate + UDP-N-acetylmuramoyl-L-alanyl-D-glutamate (R02783, EC 6.3.2.9). Catalysed by UDP-N-acetylmuramoylalanine--D-glutamate ligase: JET14_07065.
D-Glutamate => N-Acetyl-D-glutamate. D-Glutamate + Acetyl-CoA <=> N-Acetyl-D-glutamate + CoA (R13096, EC 2.3.1.-). Catalysed by D-glutamate N-acetyltransferase: JET14_01930.
N-Acetyl-D-glutamate <=> N-Acetyl-L-glutamate (R13097, EC 5.1.1.25). Catalysed by L-Ala-D/L-Glu epimerase / N-acetyl-D-glutamate racemase: JET14_01935.
L-Glutamate <=> D-Glutamate (R00260, EC 5.1.1.3). Catalysed by glutamate racemase: JET14_11260.
D-Phenylalanine => Phenylpyruvate. D-Phenylalanine + H2O + Quinone <=> Phenylpyruvate + Ammonia + Hydroquinone (R01374, EC 1.4.5.1). Catalysed by D-amino-acid dehydrogenase: JET14_20375.
D-Phenylalanine <=> Phenylpyruvate. D-Phenylalanine + 2-Oxoglutarate <=> Phenylpyruvate + D-Glutamate (R01582, EC 2.6.1.21). Catalysed by D-alanine transaminase: JET14_01145.
LL-2,6-Diaminoheptanedioate <=> meso-2,6-Diaminoheptanedioate (R02735, EC 5.1.1.7). Catalysed by diaminopimelate epimerase: JET14_01420.
meso-2,6-Diaminoheptanedioate => L-Lysine. meso-2,6-Diaminoheptanedioate <=> L-Lysine + CO2 (R00451, EC 4.1.1.20). Catalysed by diaminopimelate decarboxylase: lysA (JET14_02445).
D-Lysine => 6-Amino-2-oxohexanoate. D-Lysine + 2-Oxo acid <=> 6-Amino-2-oxohexanoate + D-Amino acid (R02851, EC 2.6.1.21). Catalysed by D-alanine transaminase: JET14_01145.

The pathway described above: D-Amino acid metabolism - Martelella lutilitoris
KEGG pathway mlut00470
Class: Metabolism > Metabolism of other amino acids
